FAD biosynthesis in Phytopseudomonas flavescens

Class: Cofactor biosynthesis. Proteins placed by automatic annotation (unreviewed entries).

Sub-pathway: FAD from FMN
Step 1 of 1: FAD synthase (EC 2.7.7.2); riboflavin kinase (EC 2.7.1.26). Genes: FHR27_003356 (A0A7Y9XQR1)
  FMN + ATP + H(+) = FAD + diphosphate [RHEA:17237]
  riboflavin + ATP = FMN + ADP + H(+) [RHEA:14357]
